Pathway: Phosphonate and phosphinate metabolism - Kurthia sp. 11kri321
KEGG pathway kur00440
Organism: Kurthia sp. 11kri321 (Prokaryotes > Bacteria > Bacilli > Kurthia)
Genes are placed on KEGG's reference pathway by orthology. The organism may not use every step.
Class: Metabolism > Metabolism of other amino acids

Natural products containing carbon-phosphorous bonds, so-called C-P compounds, are derivatives of phosphonate and phosphinate with substitution of alkyl group for hydrogen of phosphorus-hydrogen bonds. C-P compounds have been found in many organisms, but only protists and bacteria, mostly Actinobacteria, have biosynthetic capacity. A common reaction in the biosynthetic pathway is C-P bond forming reaction from phosphoenolpyruvate (PEP) to phosphonopyruvate (PnPy) catalyzed by PEP phosphomutase. 2-Aminoethylphosphonate (AEP) is the most abundant C-P compound in the natural world. AEP derivatives include phosphonoprotein, phosphonoglycan, and phosphonolipid. Other known C-P compounds are bioactive substances used in medicine (antibiotics) and agriculture (herbicide) such as fosfomycin, FR-33289, rhizocticin, and bialaphos.

Reactions:
- Phosphonoacetaldehyde => Acetaldehyde. Phosphonoacetaldehyde + H2O <=> Acetaldehyde + Orthophosphate (R00747, EC 3.11.1.1). Catalysed by phosphonoacetaldehyde hydrolase: phnX (ASO14_1514).
- 2-Aminoethylphosphonate => Phosphonoacetaldehyde. 2-Aminoethylphosphonate + Pyruvate <=> Phosphonoacetaldehyde + L-Alanine (R04152, EC 2.6.1.37). Catalysed by 2-aminoethylphosphonate-pyruvate transaminase: phnW (ASO14_1515).
